Organism: Ceratophyllum demersum
Source: MapMan bin assignment (PLAZA 5.0)

Genes assigned to this bin (2):
- CDE05G2703
- CDE05G0516

MapMan bin: Cellular respiration > oxidative phosphorylation > ATP synthase complex > membrane MF0 subcomplex > subunit g
Identifier: 2.4.6.1.5
Parent bin: Cellular respiration > oxidative phosphorylation > ATP synthase complex > membrane MF0 subcomplex
